Hexose metabolism in Aporhodopirellula sallentina SM41

Class: Carbohydrate metabolism. Proteins placed by automatic annotation (unreviewed entries).

Member: aldose 1-epimerase (EC 5.1.3.3). Genes: RSSM_06702 (M5TRS9), RSSM_04603 (M5TY88), RSSM_04135 (M5TZG5), RSSM_01479 (M5U702), RSSM_01325 (M5U7I5)
  alpha-D-glucose = beta-D-glucose [RHEA:10264]
